NAD(+) biosynthesis in Caulochytrium protostelioides

Class: Cofactor biosynthesis. Proteins placed by automatic annotation (unreviewed entries).

Sub-pathway: nicotinate D-ribonucleotide from nicotinate
Step 1 of 1: nicotinate phosphoribosyltransferase (EC 6.3.4.21). Genes: CXG81DRAFT_2034 (A0A4P9X301)
  5-phospho-alpha-D-ribose 1-diphosphate + nicotinate + ATP + H2O = nicotinate beta-D-ribonucleotide + ADP + phosphate + diphosphate [RHEA:36163]

Sub-pathway: quinolinate from L-kynurenine
Step 2 of 3: kynureninase (EC 3.7.1.3). Genes: BNA5 (CXG81DRAFT_23565, A0A4P9XEA6)
  L-kynurenine + H2O = anthranilate + L-alanine + H(+) [RHEA:16813]
  3-hydroxy-L-kynurenine + H2O = 3-hydroxyanthranilate + L-alanine + H(+) [RHEA:25143]
Step 3 of 3: 3-hydroxyanthranilate 3,4-dioxygenase (EC 1.13.11.6). Genes: BNA1 (CXG81DRAFT_10370, A0A4P9WYW7)
  3-hydroxyanthranilate + O2 = (2Z,4Z)-2-amino-3-carboxymuconate 6-semialdehyde [RHEA:17953]

Sub-pathway: nicotinate D-ribonucleotide from quinolinate
Step 1 of 1: nicotinate-nucleotide diphosphorylase (carboxylating) (EC 2.4.2.19). Genes: CXG81DRAFT_12362 (A0A4P9X7W3)
  nicotinate beta-D-ribonucleotide + CO2 + diphosphate = quinolinate + 5-phospho-alpha-D-ribose 1-diphosphate + 2 H(+) [RHEA:12733]

Sub-pathway: deamido-NAD(+) from nicotinate D-ribonucleotide
Step 1 of 1: nicotinate-nucleotide adenylyltransferase (EC 2.7.7.18); nicotinamide-nucleotide adenylyltransferase (EC 2.7.7.1). Genes: CXG81DRAFT_29570 (A0A4P9XA31)
  nicotinate beta-D-ribonucleotide + ATP + H(+) = deamido-NAD(+) + diphosphate [RHEA:22860]
  beta-nicotinamide D-ribonucleotide + ATP + H(+) = diphosphate + NAD(+) [RHEA:21360]

Sub-pathway: NAD(+) from deamido-NAD(+) (L-Gln route)
Step 1 of 1: NAD(+) synthase (glutamine-hydrolyzing) (EC 6.3.5.1). Genes: CXG81DRAFT_27171 (A0A4P9WWS8)
  deamido-NAD(+) + L-glutamine + ATP + H2O = L-glutamate + AMP + diphosphate + NAD(+) + H(+) [RHEA:24384]

Not placed at a step:
Other members. Genes: CXG81DRAFT_28931 (A0A4P9WXU3)
